A KEGG organism pathway
Organism: Riemerella columbina (Prokaryotes > Bacteria > Bacteroidota > Riemerella)
Derived from the reference map by orthology, which does not show that the pathway is active here.

[Genes]
* rpoB (NYR17_07925): DNA-directed RNA polymerase subunit beta [K03043; EC 2.7.7.6]
* rpoC (NYR17_07920): DNA-directed RNA polymerase subunit beta' [K03046; EC 2.7.7.6]
* NYR17_02015: DNA-directed RNA polymerase subunit alpha [K03040; EC 2.7.7.6]

This pathway is RNA polymerase - Riemerella columbina.
KEGG pathway rcl03020
Class: Genetic Information Processing > Transcription
